Organism: Prosthecobacter debontii. Proteins placed by automatic annotation (unreviewed entries).

Sub-pathway: menaquinol from 1,4-dihydroxy-2-naphthoate
Step 1 of 2: 1,4-dihydroxy-2-naphthoate polyprenyltransferase (EC 2.5.1.74). Genes: menA (SAMN02745166_01559, A0A1T4XI72)
  an all-trans-polyprenyl diphosphate + 1,4-dihydroxy-2-naphthoate + H(+) = a 2-demethylmenaquinol + CO2 + diphosphate [RHEA:26478]
Step 2 of 2: demethylmenaquinone methyltransferase (EC 2.1.1.163). Genes: menG (SAMN02745166_00305, A0A1T4WIB5)
  a 2-demethylmenaquinol + S-adenosyl-L-methionine = a menaquinol + S-adenosyl-L-homocysteine + H(+) [RHEA:42640]

Not placed at a step:
Member: 2-succinyl-5-enolpyruvyl-6-hydroxy-3-cyclohexene-1-carboxylic-acid synthase (EC 2.2.1.9). Genes: menD (SAMN02745166_04053, A0A1T4YRL5)
  isochorismate + 2-oxoglutarate + H(+) = 5-enolpyruvoyl-6-hydroxy-2-succinyl-cyclohex-3-ene-1-carboxylate + CO2 [RHEA:25593]
Member: 1,4-dihydroxy-2-naphthoyl-CoA synthase (EC 4.1.3.36). Genes: menB (SAMN02745166_01553, A0A1T4XJE0)
  2-succinylbenzoyl-CoA + H(+) = 1,4-dihydroxy-2-naphthoyl-CoA + H2O [RHEA:26562]

Pathway: menaquinone biosynthesis (quinol/quinone metabolism) in Prosthecobacter debontii.
